Pyrroloquinoline quinone biosynthesis in Tardiphaga robiniae

Class: Cofactor biosynthesis. Proteins placed by automatic annotation (unreviewed entries).

Member: pyrroloquinoline-quinone synthase (EC 1.3.3.11). Genes: pqqC (A4A58_14745, A0A163XS56)
  6-(2-amino-2-carboxyethyl)-7,8-dioxo-1,2,3,4,7,8-hexahydroquinoline-2,4-dicarboxylate + 3 O2 = pyrroloquinoline quinone + 2 H2O2 + 2 H2O + H(+) [RHEA:10692]
Member: PqqA peptide cyclase (EC 1.21.98.4). Genes: pqqE (A4A58_14755, A0A163XL44)
  [PQQ precursor protein] + S-adenosyl-L-methionine = E-Y cross-linked-[PQQ precursor protein] + 5'-deoxyadenosine + L-methionine + H(+) [RHEA:56836]
Other members. Genes: pqqD (A4A58_14750, A0A161SLK0), pqqA (A4A58_14735, A0A163XS34), pqqB (A4A58_14740, A0A163XS45)
